L-kynurenine degradation in Tenacibaculum skagerrakense

Class: Amino-acid degradation. Proteins placed by automatic annotation (unreviewed entries).

Sub-pathway: L-alanine and anthranilate from L-kynurenine
Step 1 of 1: kynureninase (EC 3.7.1.3). Genes: kynU (EV195_102296, A0A4R2NZ83)
  L-kynurenine + H2O = anthranilate + L-alanine + H(+) [RHEA:16813]
  3-hydroxy-L-kynurenine + H2O = 3-hydroxyanthranilate + L-alanine + H(+) [RHEA:25143]
